Oxidoreductases: acting on the CH-CH group of donors (EC 1.3) in the metabolic network rhea_ARATH of Arabidopsis thaliana (Mouse-ear cress)

- 12-oxophytodienoate reductase: (9S,13S,15Z)-12-oxophyto-10,15-dienoate + NADPH + H(+) <=> NADP(+) + (1S,2S)-OPC-8 [generic compartment 1]. Genes: OPR1 or OPR2 or OPR3. EC 1.3.1.42
- 3-oxo-5alpha-steroid 4-dehydrogenase (NADP(+)): NADP(+) + 5alpha-campestan-3-one <=> NADPH + H(+) + campest-4-en-3-one [generic compartment 1]. Genes: DET2. EC 1.3.1.22
- 3-oxo-5alpha-steroid 4-dehydrogenase (NADP(+)): NADP(+) + (22S,24R)-22-hydroxy-5alpha-ergostan-3-one <=> NADPH + (22S)-22-hydroxycampest-4-en-3-one + H(+) [generic compartment 1]. Genes: DET2. EC 1.3.1.22
- acyl-CoA oxidase: hexanoyl-CoA + O2 <=> (2E)-hexenoyl-CoA + H2O2 [generic compartment 1]. Genes: ACX4. EC 1.3.3.6
- 7-dehydrocholesterol reductase: cholesterol + NADP(+) <=> NADPH + H(+) + 7-dehydrocholesterol [generic compartment 1]. Genes: DWF5. EC 1.3.1.21
- Delta(14)-sterol reductase: NADP(+) + 4,4-dimethyl-5alpha-cholesta-8,24-dien-3beta-ol <=> NADPH + H(+) + 4,4-dimethyl-5alpha-cholesta-8,14,24-trien-3beta-ol [generic compartment 1]. Genes: FK. EC 1.3.1.70
- enoyl-[acyl-carrier-protein] reductase (NADH): a (2E)-enoyl-[ACP] + NADH <=> a 2,3-saturated acyl-[ACP] + NAD(+) [generic compartment 1]. Genes: MOD1. EC 1.3.1.9
- protochlorophyllide reductase: chlorophyllide a + NADP(+) <=> NADPH + H(+) + protochlorophyllide a [generic compartment 1]. Genes: PORA or PORB or POR C. EC 1.3.1.33
- anthocyanidin reductase [(2R,3R)-flavan-3-ol-forming]: 2 NADH + an anthocyanidin with a 3-hydroxy group <=> 2 NAD(+) + a (2R,3R)-flavan-3-ol [generic compartment 1]. Genes: BAN. EC 1.3.1.77
- anthocyanidin reductase [(2R,3R)-flavan-3-ol-forming]: 2 NADP(+) + a (2R,3R)-flavan-3-ol <=> 2 NADPH + an anthocyanidin with a 3-hydroxy group [generic compartment 1]. Genes: BAN. EC 1.3.1.77
- isovaleryl-CoA dehydrogenase: oxidized [electron-transfer flavoprotein] + 3-methylbutanoyl-CoA <=> reduced [electron-transfer flavoprotein] + 3-methylbut-2-enoyl-CoA [generic compartment 1]. Genes: IVD. EC 1.3.8.4
- 2-alkenal reductase [NAD(P)(+)]: NADH + an alk-2-enal <=> an n-alkanal + NAD(+) [generic compartment 1]. Genes: AER or AT5G16990. EC 1.3.1.74
- 2-alkenal reductase [NAD(P)(+)]: an n-alkanal + NADP(+) <=> NADPH + an alk-2-enal [generic compartment 1]. Genes: AER or AT5G16990. EC 1.3.1.74
- very-long-chain enoyl-CoA reductase: NADP(+) + a very-long-chain 2,3-saturated fatty acyl-CoA <=> NADPH + a very-long-chain (2E)-enoyl-CoA [generic compartment 1]. Genes: CER10. EC 1.3.1.93
- phytochromobilin:ferredoxin oxidoreductase: 2 oxidized [2Fe-2S]-[ferredoxin] + (3Z)-phytochromobilin <=> 2 reduced [2Fe-2S]-[ferredoxin] + biliverdin IXalpha [generic compartment 1]. Genes: HY2. EC 1.3.7.4
- enoyl-[acyl-carrier-protein] reductase: a (2E)-enoyl-[ACP] + NADPH <=> a 2,3-saturated acyl-[ACP] + NADP(+) [generic compartment 1]. Genes: AT3G45770. EC 1.3.1.104
- red chlorophyll catabolite reductase: 2 oxidized [2Fe-2S]-[ferredoxin] + primary fluorescent chlorophyll catabolite <=> 2 reduced [2Fe-2S]-[ferredoxin] + red chlorophyll catabolite [generic compartment 1]. Genes: ACD2. EC 1.3.7.12
- geranylgeranyl diphosphate reductase: geranylgeranyl diphosphate + 3 NADPH + 3 H(+) <=> 3 NADP(+) + phytyl diphosphate [generic compartment 1]. Genes: AT1G74470. EC 1.3.1.83
- dihydroorotate dehydrogenase (quinone): (S)-dihydroorotate + a quinone <=> orotate + a quinol [generic compartment 1]. Genes: PYRD. EC 1.3.5.2
- 15-cis-phytoene desaturase: 2 a plastoquinol + 9,9',15-tri-cis-zeta-carotene <=> 2 a plastoquinone + 15-cis-phytoene [generic compartment 1]. Genes: PDS3. EC 1.3.5.5
- 9,9'-di-cis-zeta-carotene desaturase: 7,7',9,9'-tetra-cis-lycopene + 2 a quinol <=> 9,9'-di-cis-zeta-carotene + 2 a quinone [generic compartment 1]. Genes: ZDS. EC 1.3.5.6
- L-galactonolactone dehydrogenase: 4 Fe(II)-[cytochrome c] + L-dehydroascorbate <=> 4 Fe(III)-[cytochrome c] + L-galactono-1,4-lactone [generic compartment 1]. Genes: GLDH. EC 1.3.2.3
- acyl-CoA oxidase: a (2E)-enoyl-CoA + H2O2 <=> a 2,3-saturated acyl-CoA + O2 [generic compartment 1]. Genes: ACX5 or ACX6 or ACX1 or ACX2 or ACX3 or ACX4 or AT3G06690. EC 1.3.3.6
- succinate dehydrogenase: succinate + a quinone <=> a quinol + fumarate [generic compartment 1]. Genes: SDH1-1 or SDH1-2 or SDH2-1 or SDH2-2 or SDH2-3. EC 1.3.5.1
- 2,4-dienoyl-CoA reductase [(3E)-enoyl-CoA-producing]: NADP(+) + a 4,5-saturated-(3E)-enoyl-CoA <=> NADPH + a (2E,4E)-dienoyl-CoA [generic compartment 1]. Genes: SDRB. EC 1.3.1.124
- 3,8-divinyl protochlorophyllide a 8-vinyl-reductase (NADPH): NADP(+) + protochlorophyllide a <=> NADPH + H(+) + 3,8-divinyl protochlorophyllide a [generic compartment 1]. Genes: PCB2. EC 1.3.1.75
- tRNA-dihydrouridine(47) synthase [NAD(P)(+)]: 5,6-dihydrouridine(47) in tRNA + NADP(+) <=> uridine(47) in tRNA + NADPH [generic compartment 1]. Genes: AT4G38890. EC 1.3.1.89
- tRNA-dihydrouridine(47) synthase [NAD(P)(+)]: 5,6-dihydrouridine(47) in tRNA + NAD(+) <=> uridine(47) in tRNA + NADH [generic compartment 1]. Genes: AT4G38890. EC 1.3.1.89
- 2,4-dienoyl-CoA reductase [(3E)-enoyl-CoA-producing]: a (2E,4Z)-dienoyl-CoA + NADPH <=> NADP(+) + a 4,5-saturated-(3E)-enoyl-CoA [generic compartment 1]. Genes: SDRB. EC 1.3.1.124
- protoporphyrinogen oxidase: protoporphyrin IX + 3 H2O2 <=> protoporphyrinogen IX + 3 O2 [generic compartment 1]. Genes: HEMG2 or PPOX. EC 1.3.3.4
- arogenate dehydrogenase (NADP(+)): NADP(+) + L-arogenate <=> L-tyrosine + NADPH + CO2 [generic compartment 1]. Genes: AT5G34930 or AT1G15710. EC 1.3.1.78
- Delta(4)-3-oxosteroid 5beta-reductase: NADP(+) + 5beta-cholestan-3-one <=> NADPH + H(+) + cholest-4-en-3-one [generic compartment 1]. Genes: VEP1. EC 1.3.1.3
- Delta(4)-3-oxosteroid 5beta-reductase: 4,5beta-dihydrocortisone + NADP(+) <=> NADPH + H(+) + cortisone [generic compartment 1]. Genes: VEP1. EC 1.3.1.3
- 3-oxo-5alpha-steroid 4-dehydrogenase (NADP(+)): NADP(+) + a 3-oxo-5alpha-steroid <=> NADPH + a 3-oxo-Delta(4)-steroid [generic compartment 1]. Genes: DET2. EC 1.3.1.22
- 3-oxo-5alpha-steroid 4-dehydrogenase (NADP(+)): NADP(+) + 3-dehydro-6-deoxoteasterone <=> NADPH + (22R,23R)-22,23-dihydroxycampest-4-en-3-one + H(+) [generic compartment 1]. Genes: DET2. EC 1.3.1.22
- acyl-CoA oxidase: butanoyl-CoA + O2 <=> (2E)-butenoyl-CoA + H2O2 [generic compartment 1]. Genes: ACX4. EC 1.3.3.6
- dihydropyrimidine dehydrogenase (NADP(+)): uracil + NADPH + H(+) <=> NADP(+) + 5,6-dihydrouracil [generic compartment 1]. Genes: PYD1. EC 1.3.1.2
- polyprenal reductase: NADP(+) + a di-trans,poly-cis-dolichal <=> NADPH + a di-trans,poly-cis-polyprenal [generic compartment 1]. Genes: AT1G72590 or AT2G16530. EC 1.3.1.94
- Delta(24)-sterol reductase: NADP(+) + lathosterol <=> NADPH + H(+) + 5alpha-cholesta-7,24-dien-3beta-ol [generic compartment 1]. Genes: DWF1. EC 1.3.1.72
- coproporphyrinogen oxidase: 2 CO2 + protoporphyrinogen IX + 2 H2O <=> 2 H(+) + O2 + coproporphyrinogen III [generic compartment 1]. Genes: LIN2 or hemf2. EC 1.3.3.3
